Gut microbiome atlas model msp_0707: Sphingolipid metabolism
Organism: unclassified Clostridiales Family XIII. Incertae Sedis (metagenomic species pangenome msp_0707)
5 reactions.
The model file names no subsystems; reactions are grouped by the subsystem or pathway that their identifiers have in BiGG, VMH, KEGG or MetaCyc, so a group may be only a fragment of its pathway.

1. UDPgalactose:N-acylsphingosine D-galactosyltransferase (rxn01090), EC 2.4.1.47
   UDP-galactose + Ceramide <-> UDP + Cerebroside  (cytosol)

2. Sphinganine:NADP+ 3-oxidoreductase (rxn02134), EC 1.1.1.102
   NADPH + H+ + 3-Dehydrosphinganine -> NADP + Sphinganine  (cytosol)

3. beta-D-Galactosyl-1,4-beta-D-glucosylceramide galactohydrolase (rxn02409), EC 3.2.1.23
   H2O + LacCer -> beta D-Galactose + Glucocerebroside  (cytosol)

4. beta-D-Galactosyl-1,4-beta-D-glucosylceramide galactohydrolase (rxn11567), EC 3.2.1.23
   H2O + LacCer -> Galactose + Glucocerebroside  (cytosol)

5. Digalactosylceramide galactohydrolase (rxn11587), EC 3.2.1.22
   H2O + Digalactosylceramide -> Galactose + Cerebroside  (cytosol)